Path2Models BMID000000140786: Novobiocin biosynthesis
Organism: Burkholderia phytofirmans (strain DSM 17436 / PsJN)
2 reactions and 9 genes.
The model assigns no subsystems; reactions are grouped by the KEGG pathway of their KEGG reaction, so a group may be only a fragment of its pathway. Arrows are two-way because the pipeline did not curate directions.

1. L-tyrosine:2-oxoglutarate aminotransferase (MNXR32524_i), EC 2.6.1.1, 2.6.1.5, 2.6.1.57, 2.6.1.9
   2-oxoglutarate + L-tyrosine zwitterion <=> 3-(4-hydroxyphenyl)pyruvate + L-glutamate  (intracellular)
   Genes: Bphyt_0582 or Bphyt_3005 or Bphyt_3559 or Bphyt_1395 or Bphyt_5384 or Bphyt_6526 or MetaCyc_GJEX_5457_MONOMER
   KEGG R00734

2. Prephenate:NAD+ oxidoreductase(decarboxylating) (MNXR4402_i), EC 1.3.1.12, 1.3.1.43, 1.3.1.52
   prephenate + NAD(+) <=> NADH(2-) + CO(2) + 3-(4-hydroxyphenyl)pyruvate  (intracellular)
   Genes: Bphyt_3004 or MetaCyc_GJEX_3042_MONOMER
   KEGG R01728

Genes: Bphyt_0582, Bphyt_3005, Bphyt_3559, Bphyt_1395, Bphyt_5384, Bphyt_6526, MetaCyc_GJEX_5457_MONOMER, Bphyt_3004, MetaCyc_GJEX_3042_MONOMER